Lipoprotein biosynthesis (signal peptide cleavage) in Streptomyces azureus

Class: Protein modification. Proteins placed by automatic annotation (unreviewed entries).

Other members. Genes: lspA (SAZU_1920, A0A0K8PHH7)
